L-tyrosine biosynthesis in Intestinirhabdus alba

Class: Amino-acid biosynthesis. Proteins placed by automatic annotation (unreviewed entries).

Sub-pathway: (4-hydroxyphenyl)pyruvate from prephenate (NAD(+) route)
Step 1 of 1: prephenate dehydrogenase (EC 1.3.1.12); chorismate mutase (EC 5.4.99.5). Genes: tyrA (GJV78_19665, A0A6L6IR19)
  prephenate + NAD(+) = 3-(4-hydroxyphenyl)pyruvate + CO2 + NADH [RHEA:13869]
  chorismate = prephenate [RHEA:13897]
